Organism: Flavisphingopyxis soli. Proteins placed by automatic annotation (unreviewed entries).

Member: glycine hydroxymethyltransferase (EC 2.1.2.1); D-alanine 2-hydroxymethyltransferase (EC 2.1.2.7). Genes: glyA (FSZ31_05570, A0A5C6UNE5)
  (6R)-5,10-methylene-5,6,7,8-tetrahydrofolate + glycine + H2O = (6S)-5,6,7,8-tetrahydrofolate + L-serine [RHEA:15481]
  (6R)-5,10-methylene-5,6,7,8-tetrahydrofolate + D-alanine + H2O = 2-methylserine + (6S)-5,6,7,8-tetrahydrofolate [RHEA:10064]
Member: methylenetetrahydrofolate reductase (NADH) (EC 1.5.1.54); methylenetetrahydrofolate reductase [NAD(P)H] (EC 1.5.1.20). Genes: metF (FSZ31_12385, A0A5C6U7E3)
  (6S)-5-methyl-5,6,7,8-tetrahydrofolate + NAD(+) = (6R)-5,10-methylene-5,6,7,8-tetrahydrofolate + NADH + H(+) [RHEA:19821]
Member: methylenetetrahydrofolate dehydrogenase (NADP(+)) (EC 1.5.1.5); methenyltetrahydrofolate cyclohydrolase (EC 3.5.4.9). Genes: folD (FSZ31_01970, A0A5C6UL50)
  (6R)-5,10-methylene-5,6,7,8-tetrahydrofolate + NADP(+) = (6R)-5,10-methenyltetrahydrofolate + NADPH [RHEA:22812]
  (6R)-5,10-methenyltetrahydrofolate + H2O = (6R)-10-formyltetrahydrofolate + H(+) [RHEA:23700]

Pathway: tetrahydrofolate interconversion (one-carbon metabolism) in Flavisphingopyxis soli.
